Terpenoid biosynthesis in Fusarium floridanum

Class: Secondary metabolite biosynthesis. Proteins placed by automatic annotation (unreviewed entries).

Member: 4-hydroxybenzoate polyprenyltransferase (EC 2.5.1.39). Genes: CEP51_015832 (A0A428P1Z5)
  an all-trans-polyprenyl diphosphate + 4-hydroxybenzoate = a 4-hydroxy-3-(all-trans-polyprenyl)benzoate + diphosphate [RHEA:44504]
